Pentose phosphate pathway - Methanofollis aquaemaris
KEGG pathway maqe00030
Organism: Methanofollis aquaemaris (Prokaryotes > Archaea > Methanobacteriota > Methanofollis)
Genes are placed on KEGG's reference pathway by orthology. The organism may not use every step.
Class: Metabolism > Carbohydrate metabolism

The pentose phosphate pathway is a process of glucose turnover that produces NADPH as reducing equivalents and pentoses as essential parts of nucleotides. There are two different phases in the pathway. One is irreversible oxidative phase in which glucose-6P is converted to ribulose-5P by oxidative decarboxylation, and NADPH is generated. The other is reversible non-oxidative phase in which phosphorylated sugars are interconverted to generate xylulose-5P, ribulose-5P, and ribose-5P. Phosphoribosyl pyrophosphate (PRPP) formed from ribose-5P is an activated compound used in the biosynthesis of histidine and purine/pyrimidine nucleotides. This pathway map also shows the Entner-Doudoroff pathway where 6-P-gluconate is dehydrated and then cleaved into pyruvate and glyceraldehyde-3P.

Pentose phosphate pathway, archaea, fructose-6P => ribose-5P (module M00580, complete in this genome)
(1) D-Fructose 6-phosphate <=> D-arabino-Hex-3-ulose 6-phosphate. D-arabino-Hex-3-ulose 6-phosphate <=> D-Fructose 6-phosphate (R05339, EC 5.3.1.27). Catalysed by 6-phospho-3-hexuloisomerase: hxlB (RJ40_01760), RJ40_09880; 3-hexulose-6-phosphate synthase / 6-phospho-3-hexuloisomerase: RJ40_11130.
(2) D-arabino-Hex-3-ulose 6-phosphate <=> D-Ribulose 5-phosphate. D-Ribulose 5-phosphate + Formaldehyde <=> D-arabino-Hex-3-ulose 6-phosphate (R05338, EC 4.1.2.43). Catalysed by bifunctional enzyme Fae/Hps: RJ40_03655; 3-hexulose-6-phosphate synthase / 6-phospho-3-hexuloisomerase: RJ40_11130.
(3) D-Ribulose 5-phosphate <=> D-Ribose 5-phosphate. D-Ribose 5-phosphate <=> D-Ribulose 5-phosphate (R01056, EC 5.3.1.6). Catalysed by ribose 5-phosphate isomerase A: rpiA (RJ40_03480).

Further reactions
D-Fructose 6-phosphate <=> alpha-D-Glucose 6-phosphate. alpha-D-Glucose 6-phosphate <=> D-Fructose 6-phosphate (R13199, EC 5.3.1.9). Catalysed by glucose-6-phosphate isomerase, archaeal: RJ40_09165.
alpha-D-Glucose 6-phosphate <=> beta-D-Glucose 6-phosphate (R02739, EC 5.3.1.9). Catalysed by glucose-6-phosphate isomerase, archaeal: RJ40_09165.
D-Fructose 1,6-bisphosphate <=> D-Glyceraldehyde 3-phosphate. D-Fructose 1,6-bisphosphate <=> Glycerone phosphate + D-Glyceraldehyde 3-phosphate (R01068, EC 4.1.2.13). Catalysed by fructose-bisphosphate aldolase / 6-deoxy-5-ketofructose 1-phosphate synthase: RJ40_00525; fructose-bisphosphate aldolase / 2-amino-3,7-dideoxy-D-threo-hept-6-ulosonate synthase: RJ40_08670, RJ40_08675.
D-Ribose 5-phosphate <=> 5-Phospho-alpha-D-ribose 1-diphosphate. ATP + D-Ribose 5-phosphate <=> AMP + 5-Phospho-alpha-D-ribose 1-diphosphate (R01049, EC 2.7.6.1). Catalysed by ribose-phosphate pyrophosphokinase: RJ40_09015.
D-Glyceraldehyde => D-Glycerate. D-Glyceraldehyde + H2O + Oxidized ferredoxin <=> D-Glycerate + H+ + Reduced ferredoxin (R08571, EC 1.2.7.5). Catalysed by aldehyde:ferredoxin oxidoreductase: RJ40_05005, RJ40_08555, RJ40_08590.
D-Fructose 1,6-bisphosphate => D-Fructose 6-phosphate. D-Fructose 1,6-bisphosphate + H2O <=> D-Fructose 6-phosphate + Orthophosphate (R00762, EC 3.1.3.11). Catalysed by fructose-1,6-bisphosphatase I: RJ40_00530.
alpha-D-Glucose 6-phosphate <=> beta-D-Fructose 6-phosphate (R02740, EC 5.3.1.9). Catalysed by glucose-6-phosphate isomerase, archaeal: RJ40_09165.
alpha-D-Ribose 1-phosphate <=> D-Ribose 5-phosphate (R01057, EC 5.4.2.2). Catalysed by phosphomannomutase / phosphoglucomutase: glmM (RJ40_11220).
D-Ribose 1,5-bisphosphate <=> D-Ribulose 1,5-bisphosphate (R10555, EC 5.3.1.29). Catalysed by ribose 1,5-bisphosphate isomerase: RJ40_06575.

Modules complete in this genome
PRPP biosynthesis, ribose-5P => PRPP (M00005)
Pentose phosphate pathway, archaea, fructose-6P => ribose-5P (M00580)
Pentose bisphosphate pathway (nucleoside degradation), archaea, nucleoside/NMP => 3-PGA/glycerone phosphate (M00968)
